# External stimuli response > gravity > sensing and signalling > signalling protein factor (ARG1)

Organism: Carica papaya
Source: MapMan bin assignment (PLAZA 5.0)

Genes assigned to this bin (2):
- Cpa.g.sc367.1
- Cpa.g.sc65.49

Identifier: 26.3.1.7
Parent bin: External stimuli response > gravity > sensing and signalling
